Organism: Chondrus crispus
Source: MapMan bin assignment (Mercator4 X4, Ensembl Plants 39)

Genes assigned to this bin (1):
- CHC_T00007726001 (hypothetical protein)

MapMan bin: Amino acid metabolism > biosynthesis > glutamate family > histidine > histidinol-phosphate phosphatase
Identifier: 4.1.1.2.8
Parent bin: Amino acid metabolism > biosynthesis > glutamate family > histidine
